EMBL GEMs Acidibacillus ferrooxidans SLC66: Carbohydrates and related molecules
Organism: Acidibacillus ferrooxidans SLC66
5 reactions and 6 genes.
The model file names no subsystems; reactions are grouped by the subsystem or pathway that their identifiers have in BiGG, VMH, KEGG or MetaCyc, so a group may be only a fragment of its pathway.

- L-Arabinose + H+ + Nicotinamide adenine dinucleotide phosphate - reduced ⇌ Nicotinamide adenine dinucleotide phosphate + L Arabinitol in the cytosol. Arabinose reductase (EC 1.1.1.2, 1.1.1.21), encoded by WP_067564436.1.
- H2O + Formamide → Formate + Ammonium in the cytosol. FORAMD (EC 3.5.1.49), no gene assigned.
- ATP + D Gluconate → 6-Phospho-D-gluconate + ADP + H+ in the cytosol. Gluconokinase (EC 2.7.1.12), encoded by WP_067952868.1.
- Beta D glucose 6 phosphate ⇌ Beta D Glucose 1 phosphate in the cytosol. B phosphoglucomutase (EC 5.4.2.6), encoded by WP_067565841.1.
- Flavin adenine dinucleotide reduced [cytosol] + 2 H+ [extracellular space] + Menaquinone 7 [cytosol] → Flavin adenine dinucleotide oxidized [cytosol] + 2 H+ [cytosol] + Menaquinol 7 [cytosol]. Succinate dehydrogenase, encoded by WP_067566802.1 and WP_067566804.1 and WP_067566806.1.

Genes: WP_067564436.1, WP_067952868.1, WP_067565841.1, WP_067566802.1, WP_067566804.1, WP_067566806.1